Organism: Sorghum bicolor
Source: MapMan bin assignment (PLAZA 5.0)

Genes assigned to this bin (4):
- LOC8083031 (vacuolar protein sorting-associated protein 32 homolog 2)
- LOC8081210 (vacuolar protein sorting-associated protein 32 homolog 2)
- LOC8065087 (vacuolar protein sorting-associated protein 32 homolog 2)
- LOC8084828 (vacuolar protein sorting-associated protein 32 homolog 2)

MapMan bin: Vesicle trafficking > endocytic trafficking > ESCRT-mediated sorting > ESCRT-III complex > component VPS32/SNF7
Identifier: 22.4.1.3.2
Parent bin: Vesicle trafficking > endocytic trafficking > ESCRT-mediated sorting > ESCRT-III complex
